Purine nucleoside salvage in Caproicibacterium amylolyticum

Class: Purine metabolism. Proteins placed by automatic annotation (unreviewed entries).

Member: purine-nucleoside phosphorylase (EC 2.4.2.1). Genes: H6X83_02785 (A0A7G9WIT1)
  a purine 2'-deoxy-D-ribonucleoside + phosphate = a purine nucleobase + 2-deoxy-alpha-D-ribose 1-phosphate [RHEA:36431]
